# Quorum sensing - Rubinisphaera brasiliensis
KEGG pathway pbs02024
Organism: Rubinisphaera brasiliensis (Prokaryotes > Bacteria > Planctomycetota > Rubinisphaera)
Genes are placed on KEGG's reference pathway by orthology. The organism may not use every step.
Class: Cellular Processes > Cellular community - prokaryotes

[Genes]
  Plabr_3420: anthranilate synthase, component I [K01657; EC 4.1.3.27]
  Plabr_0457: anthranilate synthase, component II [K01658; EC 4.1.3.27]
  Plabr_1322: glutamate decarboxylase [K01580; EC 4.1.1.15]
  Plabr_4741: outer membrane adhesin like proteiin [K20276]
  Plabr_3152: o-succinylbenzoate--CoA ligase [K01897; EC 6.2.1.3]
  Plabr_2191: transcriptional regulator, Crp/Fnr family [K10914]
  Plabr_2760: putative transcriptional regulator, Crp/Fnr family [K10914]
  Plabr_2819: diaminohydroxyphosphoribosylaminopyrimidine deaminase; 5-amino-6-(5-phosphoribosylamino)uracil reductase [K11752; EC 3.5.4.26, 1.1.1.193]
  Plabr_2144: protein of unknown function DUF606 [K09936]
  Plabr_0319: extracellular solute-binding protein family 5 [K02035]
  Plabr_0623: Membrane protein oxaA [K03217]
  Plabr_0671: protein-export membrane protein SecD [K12257]
  Plabr_2012: preprotein translocase, SecE subunit [K03073]
  Plabr_4357: preprotein translocase, SecG subunit [K03075]
  Plabr_2075: protein translocase subunit secY/sec61 alpha [K03076]
  Plabr_0672: preprotein translocase, YajC subunit [K03210]
  Plabr_0906: protein translocase subunit secA [K03070; EC 7.4.2.8]
  Plabr_3813: Protein translocase subunit secA [K03070; EC 7.4.2.8]
  Plabr_4737: Protein translocase subunit secA [K03070; EC 7.4.2.8]
  Plabr_1946: signal recognition particle-docking protein FtsY [K03110]
  Plabr_4651: signal recognition particle subunit FFH/SRP54 (srp54) [K03106; EC 3.6.5.4]
